Transport, Inner Membrane in Desulfofustis glycolicus DSM 9705
Subsystem of EMBL GEMs Desulfofustis glycolicus DSM 9705, a genome-scale metabolic model of Desulfofustis glycolicus DSM 9705. It holds 124 reactions and 69 genes.
The model file names no subsystems; reactions are grouped by the subsystem or pathway that their identifiers have in BiGG, VMH, KEGG or MetaCyc, so a group may be only a fragment of its pathway.

reaction | equation | compartment | EC | gene rule | PMID
2-Acyl-sn-glycero-3-phosphatidate (n-C12:0) transporter via facilitated diffusion (periplasm) | 2-dodecanoyl-sn-glycerol 3-phosphate [periplasm] -> 2-dodecanoyl-sn-glycerol 3-phosphate [cytosol] | several | - | - | -
2-Acyl-sn-glycero-3-phosphatidate (n-C14:0) transporter via facilitated diffusion (periplasm) | 2-tetradecanoyl-sn-glycerol 3-phosphate [periplasm] -> 2-tetradecanoyl-sn-glycerol 3-phosphate [cytosol] | several | - | - | -
2-Acyl-sn-glycero-3-phosphatidate (n-C14:1) transporter via facilitated diffusion (periplasm) | 2-tetradec-7-enoyl-sn-glycerol 3-phosphate [periplasm] -> 2-tetradec-7-enoyl-sn-glycerol 3-phosphate [cytosol] | several | - | - | -
2-Acyl-sn-glycero-3-phosphatidate (n-C16:0) transporter via facilitated diffusion (periplasm) | 2-hexadecanoyl-sn-glycerol 3-phosphate [periplasm] -> 2-hexadecanoyl-sn-glycerol 3-phosphate [cytosol] | several | - | - | -
2-Acyl-sn-glycero-3-phosphatidate (n-C16:1) transporter via facilitated diffusion (periplasm) | 2-hexadec-9-enoyl-sn-glycerol 3-phosphate [periplasm] -> 2-hexadec-9-enoyl-sn-glycerol 3-phosphate [cytosol] | several | - | - | -
2-Acyl-sn-glycero-3-phosphatidate (n-C18:0) transporter via facilitated diffusion (periplasm) | 2-octadecanoyl-sn-glycerol 3-phosphate [periplasm] -> 2-octadecanoyl-sn-glycerol 3-phosphate [cytosol] | several | - | - | -
2-Acyl-sn-glycero-3-phosphatidate (n-C18:1) transporter via facilitated diffusion (periplasm) | 2-octadec-11-enoyl-sn-glycerol 3-phosphate [periplasm] -> 2-octadec-11-enoyl-sn-glycerol 3-phosphate [cytosol] | several | - | - | -
2-Acyl-sn-glycero-3-phosphoethanolamine (n-C12:0) transporter via facilitated diffusion (periplasm) | 2-Acyl-sn-glycero-3-phosphoethanolamine (n-C12:0) [periplasm] -> 2-Acyl-sn-glycero-3-phosphoethanolamine (n-C12:0) [cytosol] | several | - | - | -
2-Acyl-sn-glycero-3-phosphoethanolamine (n-C14:0) transporter via facilitated diffusion (periplasm) | 2-Acyl-sn-glycero-3-phosphoethanolamine (n-C14:0) [periplasm] -> 2-Acyl-sn-glycero-3-phosphoethanolamine (n-C14:0) [cytosol] | several | - | - | -
2-Acyl-sn-glycero-3-phosphoethanolamine (n-C14:1) transporter via facilitated diffusion (periplasm) | 2-Acyl-sn-glycero-3-phosphoethanolamine (n-C14:1) [periplasm] -> 2-Acyl-sn-glycero-3-phosphoethanolamine (n-C14:1) [cytosol] | several | - | - | -
2-Acyl-sn-glycero-3-phosphoethanolamine (n-C16:0) transporter via facilitated diffusion (periplasm) | 2-Acyl-sn-glycero-3-phosphoethanolamine (n-C16:0) [periplasm] -> 2-Acyl-sn-glycero-3-phosphoethanolamine (n-C16:0) [cytosol] | several | - | - | -
2-Acyl-sn-glycero-3-phosphoethanolamine (n-C16:1) transporter via facilitated diffusion (periplasm) | 2-Acyl-sn-glycero-3-phosphoethanolamine (n-C16:1) [periplasm] -> 2-Acyl-sn-glycero-3-phosphoethanolamine (n-C16:1) [cytosol] | several | - | - | -
2-Acyl-sn-glycero-3-phosphoethanolamine (n-C18:0) transporter via facilitated diffusion (periplasm) | 2-Acyl-sn-glycero-3-phosphoethanolamine (n-C18:0) [periplasm] -> 2-Acyl-sn-glycero-3-phosphoethanolamine (n-C18:0) [cytosol] | several | - | - | -
2-Acyl-sn-glycero-3-phosphoethanolamine (n-C18:1) transporter via facilitated diffusion (periplasm) | 2-Acyl-sn-glycero-3-phosphoethanolamine (n-C18:1) [periplasm] -> 2-Acyl-sn-glycero-3-phosphoethanolamine (n-C18:1) [cytosol] | several | - | - | -
2-Acyl-sn-glycero-3-phosphoglycerol (n-C12:0) transporter via facilitated diffusion (periplasm) | 2-Acyl-sn-glycero-3-phosphoglycerol (n-C12:0) [periplasm] -> 2-Acyl-sn-glycero-3-phosphoglycerol (n-C12:0) [cytosol] | several | - | - | -
2-Acyl-sn-glycero-3-phosphoglycerol (n-C14:0) transporter via facilitated diffusion (periplasm) | 2-Acyl-sn-glycero-3-phosphoglycerol (n-C14:0) [periplasm] -> 2-Acyl-sn-glycero-3-phosphoglycerol (n-C14:0) [cytosol] | several | - | - | -
2-Acyl-sn-glycero-3-phosphoglycerol (n-C14:1) transporter via facilitated diffusion (periplasm) | 2-Acyl-sn-glycero-3-phosphoglycerol (n-C14:1) [periplasm] -> 2-Acyl-sn-glycero-3-phosphoglycerol (n-C14:1) [cytosol] | several | - | - | -
2-Acyl-sn-glycero-3-phosphoglycerol (n-C16:0) transporter via facilitated diffusion (periplasm) | 2-Acyl-sn-glycero-3-phosphoglycerol (n-C16:0) [periplasm] -> 2-Acyl-sn-glycero-3-phosphoglycerol (n-C16:0) [cytosol] | several | - | - | -
2-Acyl-sn-glycero-3-phosphoglycerol (n-C16:1) transporter via facilitated diffusion (periplasm) | 2-Acyl-sn-glycero-3-phosphoglycerol (n-C16:1) [periplasm] -> 2-Acyl-sn-glycero-3-phosphoglycerol (n-C16:1) [cytosol] | several | - | - | -
2-Acyl-sn-glycero-3-phosphoglycerol (n-C18:0) transporter via facilitated diffusion (periplasm) | 2-Acyl-sn-glycero-3-phosphoglycerol (n-C18:0) [periplasm] -> 2-Acyl-sn-glycero-3-phosphoglycerol (n-C18:0) [cytosol] | several | - | - | -
2-Acyl-sn-glycero-3-phosphoglycerol (n-C18:1) transporter via facilitated diffusion (periplasm) | 2-Acyl-sn-glycero-3-phosphoglycerol (n-C18:1) [periplasm] -> 2-Acyl-sn-glycero-3-phosphoglycerol (n-C18:1) [cytosol] | several | - | - | -
H+/Isovalerate symport (periplasm) | H+ [periplasm] + 3-Methylbutanoic acid [periplasm] -> H+ [cytosol] + 3-Methylbutanoic acid [cytosol] | several | - | WP_073375683.1 or WP_073376044.1 | -
Na+/Isovalerate symport (periplasm) | Sodium [periplasm] + 3-Methylbutanoic acid [periplasm] -> Sodium [cytosol] + 3-Methylbutanoic acid [cytosol] | several | - | WP_073375683.1 or WP_073376044.1 | -
4 hydroxyphenylacetate transport in via proton symport periplasm | H+ [periplasm] + 4-Hydroxyphenylacetate [periplasm] -> H+ [cytosol] + 4-Hydroxyphenylacetate [cytosol] | several | - | WP_073375005.1 or WP_073378969.1 | -
Acetate reversible transport via proton symport (periplasm) | Acetate [periplasm] + H+ [periplasm] <-> Acetate [cytosol] + H+ [cytosol] | several | - | WP_073375683.1 or WP_073376044.1 | -
Na+/Acetate symport (periplasm) | Acetate [periplasm] + Sodium [periplasm] <-> Acetate [cytosol] + Sodium [cytosol] | several | - | WP_073375683.1 or WP_073376044.1 | -
D-alanyl-D-alanine (DalaDala) transport via ABC system (periplasm) | ATP [cytosol] + H2O [cytosol] + D-Alanyl-D-alanine [periplasm] -> ADP [cytosol] + D-Alanyl-D-alanine [cytosol] + H+ [cytosol] + Phosphate [cytosol] | several | - | (WP_073375437.1 and WP_073376462.1 and WP_073376466.1 and WP_073376468.1 and WP_073376470.1) or (WP_073376462.1 and WP_073376464.1 and WP_073376466.1 and WP_073376468.1 and WP_073376470.1) or (WP_073377321.1 and WP_073378923.1 and WP_073378925.1 and WP_073378926.1 and WP_073378927.1) | -
L-aspartate transport via ABC system (periplasm) | ATP [cytosol] + H2O [cytosol] + L-Aspartate [periplasm] -> ADP [cytosol] + L-Aspartate [cytosol] + H+ [cytosol] + Phosphate [cytosol] | several | 3.6.3.21 | WP_073375040.1 and WP_073375042.1 and WP_073375044.1 and WP_073375280.1 | -
Butyrate transport via proton symport, reversible (periplasm) | Butyrate (n-C4:0) [periplasm] + H+ [periplasm] <-> Butyrate (n-C4:0) [cytosol] + H+ [cytosol] | several | - | WP_073375683.1 or WP_073376044.1 | -
Butyrate transport via sodium symport (periplasm) | Butyrate (n-C4:0) [periplasm] + Sodium [periplasm] -> Butyrate (n-C4:0) [cytosol] + Sodium [cytosol] | several | - | WP_073375683.1 or WP_073376044.1 | -
Calcium transport via ABC system (periplasm) | ATP [cytosol] + H2O [cytosol] + Calcium [periplasm] -> ADP [cytosol] + Calcium [cytosol] + H+ [cytosol] + Phosphate [cytosol] | several | 3.6.3.8 | WP_073377996.1 | -
L-Cysteinylglycine (Cys-Gly) transport via ABC system (periplasm) | ATP [cytosol] + H2O [cytosol] + Cys-Gly [periplasm] -> ADP [cytosol] + Cys-Gly [cytosol] + H+ [cytosol] + Phosphate [cytosol] | several | - | (WP_073375437.1 and WP_073376462.1 and WP_073376466.1 and WP_073376468.1 and WP_073376470.1) or (WP_073376462.1 and WP_073376464.1 and WP_073376466.1 and WP_073376468.1 and WP_073376470.1) | -
CO2 transporter via diffusion (periplasm) | CO2 [periplasm] <-> CO2 [cytosol] | several | - | none (spontaneous) | -
L-carnitine transport via ABC system (periplasm) | ATP [cytosol] + H2O [cytosol] + L-Carnitine [periplasm] -> ADP [cytosol] + L-Carnitine [cytosol] + H+ [cytosol] + Phosphate [cytosol] | several | - | WP_073376436.1 and WP_073376438.1 and WP_073376439.1 | -
L-carnitine outward transport (H+ antiport) | L-Carnitine [periplasm] + H+ [periplasm] <-> L-Carnitine [cytosol] + H+ [cytosol] | several | - | - | -
D-carnitine transport via ABC system (periplasm) | ATP [cytosol] + H2O [cytosol] + D-Carnitine [periplasm] -> ADP [cytosol] + D-Carnitine [cytosol] + H+ [cytosol] + Phosphate [cytosol] | several | - | WP_073376436.1 and WP_073376438.1 and WP_073376439.1 | -
D-carnitine outward transport (H+ antiport) | D-Carnitine [periplasm] + H+ [periplasm] <-> D-Carnitine [cytosol] + H+ [cytosol] | several | - | - | -
Crotonobetaine transport via ABC system (periplasm) | ATP [cytosol] + H2O [cytosol] + Crotonobetaine [periplasm] -> ADP [cytosol] + Crotonobetaine [cytosol] + H+ [cytosol] + Phosphate [cytosol] | several | - | WP_073376436.1 and WP_073376438.1 and WP_073376439.1 | -
Cronobetaine outward transport (H+ antiport) | Crotonobetaine [periplasm] + H+ [periplasm] <-> Crotonobetaine [cytosol] + H+ [cytosol] | several | - | - | -
D-alanine transport in via proton symport (periplasm) | D-Alanine [periplasm] + H+ [periplasm] -> D-Alanine [cytosol] + H+ [cytosol] | several | - | - | -
Ethanolamine transport in via proton symport | Ethanolamine [periplasm] + H+ [periplasm] -> Ethanolamine [cytosol] + H+ [cytosol] | several | - | - | -
Ethanol reversible transport via diffusion (periplasm) | Ethanol [periplasm] <-> Ethanol [cytosol] | several | - | none (spontaneous) | -
Fatty-acid--CoA ligase (isobutanoate transport via vectoral Co-A coupling) | ATP [cytosol] + CoA [cytosol] + H+ [periplasm] + Isobutyrate [periplasm] -> AMP [cytosol] + H+ [cytosol] + Diphosphate [cytosol] + Isobutyryl-CoA [cytosol] | several | - | - | -
Enterochelin transport2 via ABC system periplasm | ATP [cytosol] + Enterochelin [cytosol] + H2O [cytosol] -> ADP [cytosol] + H+ [cytosol] + Phosphate [cytosol] + Enterochelin [periplasm] | several | - | WP_084540833.1 | -
Formamide transport | Formamide [cytosol] <-> Formamide [periplasm] | several | - | - | -
Sn-glycerol-3-phosphocholine transport via ABC system (periplasm) | ATP [cytosol] + H2O [cytosol] + Sn-Glycero-3-phosphocholine [periplasm] -> ADP [cytosol] + Sn-Glycero-3-phosphocholine [cytosol] + H+ [cytosol] + Phosphate [cytosol] | several | - | - | -
L-galactonate transport via proton symport (periplasm) | L-Galactonate [periplasm] + H+ [periplasm] -> L-Galactonate [cytosol] + H+ [cytosol] | several | - | WP_073375005.1 | -
D-gluconate transport via proton symport, reversible (periplasm) | D-Gluconate [periplasm] + H+ [periplasm] <-> D-Gluconate [cytosol] + H+ [cytosol] | several | - | - | -
L-glutamine transport via ABC system (periplasm) | ATP [cytosol] + H2O [cytosol] + L-Glutamine [periplasm] -> ADP [cytosol] + L-Glutamine [cytosol] + H+ [cytosol] + Phosphate [cytosol] | several | 3.6.3.21 | (WP_073372998.1 and WP_073373200.1) or (WP_073374273.1 and WP_073374275.1 and WP_073374435.1) | -
L-glutamate transport via ABC system (periplasm) | ATP [cytosol] + H2O [cytosol] + L-Glutamate [periplasm] -> ADP [cytosol] + L-Glutamate [cytosol] + H+ [cytosol] + Phosphate [cytosol] | several | 3.6.3.21 | WP_073375040.1 and WP_073375042.1 and WP_073375044.1 and WP_073375280.1 | -
Glycerol-3-phosphate : phosphate antiporter (periplasm) | Phosphate [cytosol] + Glycerol 3-phosphate [periplasm] -> Glycerol 3-phosphate [cytosol] + Phosphate [periplasm] | several | - | - | -
Glycerol transport via channel (periplasm) | Glycerol [cytosol] <-> Glycerol [periplasm] | several | - | none (spontaneous) | -
Glutathione export via ABC system (cytoplasm to periplasm) | ATP [cytosol] + Reduced glutathione [cytosol] + H2O [cytosol] -> ADP [cytosol] + H+ [cytosol] + Phosphate [cytosol] + Reduced glutathione [periplasm] | several | - | WP_073373235.1 | -
Guanine transport in via proton symport (periplasm) | Guanine [periplasm] + H+ [periplasm] -> Guanine [cytosol] + H+ [cytosol] | several | - | WP_073372796.1 | -
Bicarbonate transport (Na/HCO3 cotransport periplasme) | Sodium [periplasm] + Bicarbonate [periplasm] -> Bicarbonate [cytosol] + Sodium [cytosol] | several | - | WP_073372895.1 | -
H2O transport via diffusion (periplasm) | H2O [periplasm] <-> H2O [cytosol] | several | - | none (spontaneous) | -
Hydrogen transport diffusion (periplasm) | H2 [periplasm] <-> H2 [cytosol] | several | - | none (spontaneous) | -
L-histidine transport via ABC system (periplasm) | ATP [cytosol] + H2O [cytosol] + L-Histidine [periplasm] -> ADP [cytosol] + H+ [cytosol] + L-Histidine [cytosol] + Phosphate [cytosol] | several | 3.6.3.21 | (WP_073372998.1 and WP_073373200.1) or (WP_073375040.1 and WP_073375042.1 and WP_073375044.1 and WP_073375280.1) | -
L-histidine reversible transport via proton symport (periplasm) | H+ [periplasm] + L-Histidine [periplasm] <-> H+ [cytosol] + L-Histidine [cytosol] | several | - | - | -
L-isoleucine transport via ABC system (periplasm) | ATP [cytosol] + H2O [cytosol] + L-Isoleucine [periplasm] -> ADP [cytosol] + H+ [cytosol] + L-Isoleucine [cytosol] + Phosphate [cytosol] | several | - | (WP_073375040.1 and WP_073375042.1 and WP_073375044.1 and WP_073375280.1) or (WP_073373007.1 and WP_073373923.1 and WP_073373925.1 and WP_073373928.1 and WP_073374083.1) or (WP_073373921.1 and WP_073373923.1 and WP_073373925.1 and WP_073373928.1 and WP_073374083.1) or (WP_073373921.1 and WP_073373923.1 and WP_073373925.1 and WP_073374083.1 and WP_084540847.1) or (WP_073377348.1 and WP_073377352.1 and WP_073377443.1 and WP_073379377.1 and WP_084540844.1) | -
KDO(2)-lipid IV A transport via ABC system (periplasm) | ATP [cytosol] + H2O [cytosol] + KDO(2)-lipid IV(A) [cytosol] -> ADP [cytosol] + H+ [cytosol] + Phosphate [cytosol] + KDO(2)-lipid IV(A) [periplasm] | several | - | WP_073379545.1 or WP_084540390.1 or WP_084540833.1 | -
L-leucine transport via ABC system (periplasm) | ATP [cytosol] + H2O [cytosol] + L-Leucine [periplasm] -> ADP [cytosol] + H+ [cytosol] + L-Leucine [cytosol] + Phosphate [cytosol] | several | - | (WP_073373923.1 and WP_073373925.1 and WP_073374083.1 and WP_084540847.1) or (WP_073375040.1 and WP_073375042.1 and WP_073375044.1 and WP_073375280.1) or (WP_073373007.1 and WP_073373923.1 and WP_073373925.1 and WP_073373928.1 and WP_073374083.1) or (WP_073373921.1 and WP_073373923.1 and WP_073373925.1 and WP_073373928.1 and WP_073374083.1) or (WP_073373921.1 and WP_073373923.1 and WP_073373925.1 and WP_073374083.1 and WP_084540847.1) or (WP_073377348.1 and WP_073377352.1 and WP_073377443.1 and WP_073379377.1 and WP_084540844.1) | -
L-lysine transport via ABC system (periplasm) | ATP [cytosol] + H2O [cytosol] + L-Lysine [periplasm] -> ADP [cytosol] + H+ [cytosol] + L-Lysine [cytosol] + Phosphate [cytosol] | several | 3.6.3.21 | WP_073372998.1 and WP_073373200.1 | -
Methanol reversible transport via diffusion (periplasm) | Methanol [periplasm] <-> Methanol [cytosol] | several | - | none (spontaneous) | -
L-methionine transport via ABC system (periplasm) | ATP [cytosol] + H2O [cytosol] + L-Methionine [periplasm] -> ADP [cytosol] + H+ [cytosol] + L-Methionine [cytosol] + Phosphate [cytosol] | several | - | (WP_073376375.1 and WP_073376377.1) or (WP_073376374.1 and WP_073376375.1 and WP_073376377.1) or (WP_073375040.1 and WP_073375042.1 and WP_073375044.1 and WP_073375280.1) | -
Nitrate transport in via proton symport (periplasm) | H+ [periplasm] + Nitrate [periplasm] -> H+ [cytosol] + Nitrate [cytosol] | several | - | WP_073378919.1 | -
Phosphatidate transport via ABC system (n-C12:0, periplasm) | ATP [cytosol] + H2O [cytosol] + 1,2-didodecanoyl-sn-glycerol 3-phosphate [cytosol] -> ADP [cytosol] + H+ [cytosol] + Phosphate [cytosol] + 1,2-didodecanoyl-sn-glycerol 3-phosphate [periplasm] | several | - | WP_073379545.1 or WP_084540390.1 or WP_084540833.1 | -
Phosphatidate transport via ABC system (n-C14:0, periplasm) | ATP [cytosol] + H2O [cytosol] + 1,2-ditetradecanoyl-sn-glycerol 3-phosphate [cytosol] -> ADP [cytosol] + H+ [cytosol] + Phosphate [cytosol] + 1,2-ditetradecanoyl-sn-glycerol 3-phosphate [periplasm] | several | - | WP_073379545.1 or WP_084540390.1 or WP_084540833.1 | -
Phosphatidate transport via ABC system (n-C14:1, periplasm) | ATP [cytosol] + H2O [cytosol] + 1,2-ditetradec-7-enoyl-sn-glycerol 3-phosphate [cytosol] -> ADP [cytosol] + H+ [cytosol] + Phosphate [cytosol] + 1,2-ditetradec-7-enoyl-sn-glycerol 3-phosphate [periplasm] | several | - | WP_073379545.1 or WP_084540390.1 or WP_084540833.1 | -
Phosphatidate transport via ABC system (n-C16:0, periplasm) | ATP [cytosol] + H2O [cytosol] + 1,2-dihexadecanoyl-sn-glycerol 3-phosphate [cytosol] -> ADP [cytosol] + H+ [cytosol] + Phosphate [cytosol] + 1,2-dihexadecanoyl-sn-glycerol 3-phosphate [periplasm] | several | - | WP_073379545.1 or WP_084540390.1 or WP_084540833.1 | -
Phosphatidate transport via ABC system (n-C16:1, periplasm) | ATP [cytosol] + H2O [cytosol] + 1,2-dihexadec-9-enoyl-sn-glycerol 3-phosphate [cytosol] -> ADP [cytosol] + H+ [cytosol] + Phosphate [cytosol] + 1,2-dihexadec-9-enoyl-sn-glycerol 3-phosphate [periplasm] | several | - | WP_073379545.1 or WP_084540390.1 or WP_084540833.1 | -
Phosphatidate transport via ABC system (n-C18:0, periplasm) | ATP [cytosol] + H2O [cytosol] + 1,2-dioctadecanoyl-sn-glycerol 3-phosphate [cytosol] -> ADP [cytosol] + H+ [cytosol] + Phosphate [cytosol] + 1,2-dioctadecanoyl-sn-glycerol 3-phosphate [periplasm] | several | - | WP_073379545.1 or WP_084540390.1 or WP_084540833.1 | -
Phosphatidate transport via ABC system (n-C18:1, periplasm) | ATP [cytosol] + H2O [cytosol] + 1,2-dioctadec-11-enoyl-sn-glycerol 3-phosphate [cytosol] -> ADP [cytosol] + H+ [cytosol] + Phosphate [cytosol] + 1,2-dioctadec-11-enoyl-sn-glycerol 3-phosphate [periplasm] | several | - | WP_073379545.1 or WP_084540390.1 or WP_084540833.1 | -
Phosphatidylethanolamine transport via ABC system (n-C12:0, periplasm) | ATP [cytosol] + H2O [cytosol] + Phosphatidylethanolamine (didodecanoyl, n-C12:0) [cytosol] -> ADP [cytosol] + H+ [cytosol] + Phosphate [cytosol] + Phosphatidylethanolamine (didodecanoyl, n-C12:0) [periplasm] | several | - | WP_073379545.1 or WP_084540390.1 or WP_084540833.1 | -
Phosphatidylethanolamine transport via ABC system (n-C14:0, periplasm) | ATP [cytosol] + H2O [cytosol] + Phosphatidylethanolamine (ditetradecanoyl, n-C14:0) [cytosol] -> ADP [cytosol] + H+ [cytosol] + Phosphate [cytosol] + Phosphatidylethanolamine (ditetradecanoyl, n-C14:0) [periplasm] | several | - | WP_073379545.1 or WP_084540390.1 or WP_084540833.1 | -
Phosphatidylethanolamine transport via ABC system (n-C14:1, periplasm) | ATP [cytosol] + H2O [cytosol] + Phosphatidylethanolamine (ditetradec-7-enoyl, n-C14:1) [cytosol] -> ADP [cytosol] + H+ [cytosol] + Phosphate [cytosol] + Phosphatidylethanolamine (ditetradec-7-enoyl, n-C14:1) [periplasm] | several | - | WP_073379545.1 or WP_084540390.1 or WP_084540833.1 | -
Phosphatidylethanolamine transport via ABC system (n-C16:0, periplasm) | ATP [cytosol] + H2O [cytosol] + Phosphatidylethanolamine (dihexadecanoyl, n-C16:0) [cytosol] -> ADP [cytosol] + H+ [cytosol] + Phosphate [cytosol] + Phosphatidylethanolamine (dihexadecanoyl, n-C16:0) [periplasm] | several | - | WP_073379545.1 or WP_084540390.1 or WP_084540833.1 | -
Phosphatidylethanolamine transport via ABC system (n-C16:1, periplasm) | ATP [cytosol] + H2O [cytosol] + Phosphatidylethanolamine (dihexadec-9enoyl, n-C16:1) [cytosol] -> ADP [cytosol] + H+ [cytosol] + Phosphate [cytosol] + Phosphatidylethanolamine (dihexadec-9enoyl, n-C16:1) [periplasm] | several | - | WP_073379545.1 or WP_084540390.1 or WP_084540833.1 | -
Phosphatidylethanolamine transport via ABC system (n-C18:0, periplasm) | ATP [cytosol] + H2O [cytosol] + Phosphatidylethanolamine (dioctadecanoyl, n-C18:0) [cytosol] -> ADP [cytosol] + H+ [cytosol] + Phosphate [cytosol] + Phosphatidylethanolamine (dioctadecanoyl, n-C18:0) [periplasm] | several | - | WP_073379545.1 or WP_084540390.1 or WP_084540833.1 | -
Phosphatidylethanolamine transport via ABC system (n-C18:1, periplasm) | ATP [cytosol] + H2O [cytosol] + Phosphatidylethanolamine (dioctadec-11-enoyl, n-C18:1) [cytosol] -> ADP [cytosol] + H+ [cytosol] + Phosphate [cytosol] + Phosphatidylethanolamine (dioctadec-11-enoyl, n-C18:1) [periplasm] | several | - | WP_073379545.1 or WP_084540390.1 or WP_084540833.1 | -
Phosphatidylglycerol transport via ABC system (n-C12:0, periplasm) | ATP [cytosol] + H2O [cytosol] + Phosphatidylglycerol (didodecanoyl, n-C12:0) [cytosol] -> ADP [cytosol] + H+ [cytosol] + Phosphate [cytosol] + Phosphatidylglycerol (didodecanoyl, n-C12:0) [periplasm] | several | - | WP_073379545.1 or WP_084540390.1 or WP_084540833.1 | -
Phosphatidylglycerol transport via ABC system (n-C14:0, periplasm) | ATP [cytosol] + H2O [cytosol] + Phosphatidylglycerol (ditetradecanoyl, n-C14:0) [cytosol] -> ADP [cytosol] + H+ [cytosol] + Phosphate [cytosol] + Phosphatidylglycerol (ditetradecanoyl, n-C14:0) [periplasm] | several | - | WP_073379545.1 or WP_084540390.1 or WP_084540833.1 | -
Phosphatidylglycerol transport via ABC system (n-C14:1, periplasm) | ATP [cytosol] + H2O [cytosol] + Phosphatidylglycerol (ditetradec-7-enoyl, n-C14:1) [cytosol] -> ADP [cytosol] + H+ [cytosol] + Phosphate [cytosol] + Phosphatidylglycerol (ditetradec-7-enoyl, n-C14:1) [periplasm] | several | - | WP_073379545.1 or WP_084540390.1 or WP_084540833.1 | -
Phosphatidylglycerol transport via ABC system (n-C16:0, periplasm) | ATP [cytosol] + H2O [cytosol] + Phosphatidylglycerol (dihexadecanoyl, n-C16:0) [cytosol] -> ADP [cytosol] + H+ [cytosol] + Phosphate [cytosol] + Phosphatidylglycerol (dihexadecanoyl, n-C16:0) [periplasm] | several | - | WP_073379545.1 or WP_084540390.1 or WP_084540833.1 | -
Phosphatidylglycerol transport via ABC system (n-C16:1, periplasm) | ATP [cytosol] + H2O [cytosol] + Phosphatidylglycerol (dihexadec-9-enoyl, n-C16:1) [cytosol] -> ADP [cytosol] + H+ [cytosol] + Phosphate [cytosol] + Phosphatidylglycerol (dihexadec-9-enoyl, n-C16:1) [periplasm] | several | - | WP_073379545.1 or WP_084540390.1 or WP_084540833.1 | -
Phosphatidylglycerol transport via ABC system (n-C18:0, periplasm) | ATP [cytosol] + H2O [cytosol] + Phosphatidylglycerol (dioctadecanoyl, n-C18:0) [cytosol] -> ADP [cytosol] + H+ [cytosol] + Phosphate [cytosol] + Phosphatidylglycerol (dioctadecanoyl, n-C18:0) [periplasm] | several | - | WP_073379545.1 or WP_084540390.1 or WP_084540833.1 | -
Phosphatidylglycerol transport via ABC system (n-C18:1, periplasm) | ATP [cytosol] + H2O [cytosol] + Phosphatidylglycerol (dioctadec-11-enoyl, n-C18:1) [cytosol] -> ADP [cytosol] + H+ [cytosol] + Phosphate [cytosol] + Phosphatidylglycerol (dioctadec-11-enoyl, n-C18:1) [periplasm] | several | - | WP_073379545.1 or WP_084540390.1 or WP_084540833.1 | -
Phosphatidylglycerophosphate transport via ABC system (n-C12:0, periplasm) | ATP [cytosol] + H2O [cytosol] + Phosphatidylglycerophosphate (didodecanoyl, n-C12:0) [cytosol] -> ADP [cytosol] + H+ [cytosol] + Phosphate [cytosol] + Phosphatidylglycerophosphate (didodecanoyl, n-C12:0) [periplasm] | several | - | WP_073379545.1 or WP_084540390.1 or WP_084540833.1 | -
Phosphatidylglycerophosphate transport via ABC system (n-C14:0, periplasm) | ATP [cytosol] + H2O [cytosol] + Phosphatidylglycerophosphate (ditetradecanoyl, n-C14:0) [cytosol] -> ADP [cytosol] + H+ [cytosol] + Phosphate [cytosol] + Phosphatidylglycerophosphate (ditetradecanoyl, n-C14:0) [periplasm] | several | - | WP_073379545.1 or WP_084540390.1 or WP_084540833.1 | -
Phosphatidylglycerophosphate transport via ABC system (n-C14:1, periplasm) | ATP [cytosol] + H2O [cytosol] + Phosphatidylglycerophosphate (ditetradec-7-enoyl, n-C14:1) [cytosol] -> ADP [cytosol] + H+ [cytosol] + Phosphate [cytosol] + Phosphatidylglycerophosphate (ditetradec-7-enoyl, n-C14:1) [periplasm] | several | - | WP_073379545.1 or WP_084540390.1 or WP_084540833.1 | -
Phosphatidylglycerophosphate transport via ABC system (n-C16:0, periplasm) | ATP [cytosol] + H2O [cytosol] + Phosphatidylglycerophosphate (dihexadecanoyl, n-C16:0) [cytosol] -> ADP [cytosol] + H+ [cytosol] + Phosphate [cytosol] + Phosphatidylglycerophosphate (dihexadecanoyl, n-C16:0) [periplasm] | several | - | WP_073379545.1 or WP_084540390.1 or WP_084540833.1 | -
Phosphatidylglycerophosphate transport via ABC system (n-C16:1, periplasm) | ATP [cytosol] + H2O [cytosol] + Phosphatidylglycerophosphate (dihexadec-9-enoyl, n-C16:1) [cytosol] -> ADP [cytosol] + H+ [cytosol] + Phosphate [cytosol] + Phosphatidylglycerophosphate (dihexadec-9-enoyl, n-C16:1) [periplasm] | several | - | WP_073379545.1 or WP_084540390.1 or WP_084540833.1 | -
Phosphatidylglycerophosphate transport via ABC system (n-C18:0, periplasm) | ATP [cytosol] + H2O [cytosol] + Phosphatidylglycerophosphate (dioctadecanoyl, n-C18:0) [cytosol] -> ADP [cytosol] + H+ [cytosol] + Phosphate [cytosol] + Phosphatidylglycerophosphate (dioctadecanoyl, n-C18:0) [periplasm] | several | - | WP_073379545.1 or WP_084540390.1 or WP_084540833.1 | -
Phosphatidylglycerophosphate transport via ABC system (n-C18:1, periplasm) | ATP [cytosol] + H2O [cytosol] + Phosphatidylglycerophosphate (dioctadec-11-enoyl, n-C18:1) [cytosol] -> ADP [cytosol] + H+ [cytosol] + Phosphate [cytosol] + Phosphatidylglycerophosphate (dioctadec-11-enoyl, n-C18:1) [periplasm] | several | - | WP_073379545.1 or WP_084540390.1 or WP_084540833.1 | -
H+/Propionate symporter (periplasm) | H+ [periplasm] + Propionate (n-C3:0) [periplasm] -> H+ [cytosol] + Propionate (n-C3:0) [cytosol] | several | - | WP_073375683.1 or WP_073376044.1 | -
Na+/Propionate symporter (periplasm) | Sodium [periplasm] + Propionate (n-C3:0) [periplasm] -> Sodium [cytosol] + Propionate (n-C3:0) [cytosol] | several | - | WP_073375683.1 or WP_073376044.1 | -
L-proline transport via ABC system (periplasm) | ATP [cytosol] + H2O [cytosol] + L-Proline [periplasm] -> ADP [cytosol] + H+ [cytosol] + Phosphate [cytosol] + L-Proline [cytosol] | several | - | (WP_073376436.1 and WP_073376438.1 and WP_073376439.1) or (WP_073375040.1 and WP_073375042.1 and WP_073375044.1 and WP_073375280.1) | -
L-proline reversible transport via proton symport (periplasm) | H+ [periplasm] + L-Proline [periplasm] <-> H+ [cytosol] + L-Proline [cytosol] | several | - | - | -
L-Prolinylglycine (Pro-Gly) transport via ABC system (periplasm) | ATP [cytosol] + H2O [cytosol] + L-Prolinylglycine [periplasm] -> ADP [cytosol] + H+ [cytosol] + Phosphate [cytosol] + L-Prolinylglycine [cytosol] | several | - | (WP_073375437.1 and WP_073376462.1 and WP_073376466.1 and WP_073376468.1 and WP_073376470.1) or (WP_073376462.1 and WP_073376464.1 and WP_073376466.1 and WP_073376468.1 and WP_073376470.1) | -
Putrescine transport via ABC system (periplasm) | ATP [cytosol] + H2O [cytosol] + Putrescine [periplasm] -> ADP [cytosol] + H+ [cytosol] + Phosphate [cytosol] + Putrescine [cytosol] | several | 3.6.3.31 | WP_073376834.1 or (WP_073376077.1 and WP_073376079.1 and WP_073376081.1 and WP_073376083.1) | -
Pyruvate reversible transport via proton symport (periplasm) | H+ [periplasm] + Pyruvate [periplasm] <-> H+ [cytosol] + Pyruvate [cytosol] | several | - | WP_073375683.1 or WP_073376044.1 | -
Pyruvate transport via sodium symport | Sodium [periplasm] + Pyruvate [periplasm] -> Sodium [cytosol] + Pyruvate [cytosol] | several | - | WP_073375683.1 or WP_073376044.1 | -
D-ribose transport via ABC system (periplasm) | ATP [cytosol] + H2O [cytosol] + D-Ribose [periplasm] -> ADP [cytosol] + H+ [cytosol] + Phosphate [cytosol] + D-Ribose [cytosol] | several | 3.6.3.17 | WP_073376483.1 | -
Salmochelin S4 transport via ABC system periplasm | ATP [cytosol] + H2O [cytosol] + Salmochelin-S4 [cytosol] -> ADP [cytosol] + H+ [cytosol] + Phosphate [cytosol] + Salmochelin-S4 [periplasm] | several | - | WP_084540833.1 | -
L-serine reversible transport via proton symport (periplasm) | H+ [periplasm] + L-Serine [periplasm] <-> H+ [cytosol] + L-Serine [cytosol] | several | - | WP_073373406.1 | -
UHBZ1t LPAREN pp RPAREN | H+ [periplasm] + 4-Hydroxybenzoate [periplasm] <-> 4-Hydroxybenzoate [cytosol] + H+ [cytosol] | several | - | - | -
L-valine transport via ABC system (periplasm) | ATP [cytosol] + H2O [cytosol] + L-Valine [periplasm] -> ADP [cytosol] + H+ [cytosol] + Phosphate [cytosol] + L-Valine [cytosol] | several | - | (WP_073375040.1 and WP_073375042.1 and WP_073375044.1 and WP_073375280.1) or (WP_073373007.1 and WP_073373923.1 and WP_073373925.1 and WP_073373928.1 and WP_073374083.1) or (WP_073373921.1 and WP_073373923.1 and WP_073373925.1 and WP_073373928.1 and WP_073374083.1) or (WP_073373921.1 and WP_073373923.1 and WP_073373925.1 and WP_073374083.1 and WP_084540847.1) or (WP_073377348.1 and WP_073377352.1 and WP_073377443.1 and WP_073379377.1 and WP_084540844.1) | -
Xanthine transport in via proton symport (periplasm) | H+ [periplasm] + Xanthine [periplasm] -> H+ [cytosol] + Xanthine [cytosol] | several | - | WP_073372796.1 | -
L-arginine transport via ABC system (periplasm) | ATP [cytosol] + H2O [cytosol] + L-Arginine [periplasm] -> ADP [cytosol] + L-Arginine [cytosol] + H+ [cytosol] + Phosphate [cytosol] | several | 3.6.3.21 | (WP_073372998.1 and WP_073373200.1) or (WP_073375040.1 and WP_073375042.1 and WP_073375044.1 and WP_073375280.1) | -
L-arginine transport out via proton antiport (cytoplasm to periplasm) | L-Arginine [cytosol] + H+ [periplasm] -> H+ [cytosol] + L-Arginine [periplasm] | several | - | - | -
Cadmium (Cd+2) transport out via proton antiport (periplasm) | Cadmium [cytosol] + H+ [periplasm] + Potassium [periplasm] -> H+ [cytosol] + Potassium [cytosol] + Cadmium [periplasm] | several | - | WP_073373239.1 and WP_073377581.1 and WP_073377583.1 and WP_084540744.1 | -
Ammonium transport out via K+ antiport (periplasm) | Potassium [cytosol] + Ammonium [periplasm] -> Ammonium [cytosol] + Potassium [periplasm] | several | - | WP_073372963.1 | -
Cobalt transport out via proton antiporter (periplasm) | Co2+ [cytosol] + H+ [periplasm] + Potassium [periplasm] -> H+ [cytosol] + Potassium [cytosol] + Co2+ [periplasm] | several | - | WP_073373239.1 and WP_073377581.1 and WP_073377583.1 and WP_084540744.1 | -
Iron(II) transport out via antiport (periplasm) | Fe2+ [cytosol] + H+ [periplasm] + Potassium [periplasm] -> H+ [cytosol] + Potassium [cytosol] + Fe2+ [periplasm] | several | - | WP_073373239.1 and WP_073377581.1 and WP_073377583.1 and WP_084540744.1 | -
Nickel transport out via antiport (periplasm) | Nickel [cytosol] + H+ [periplasm] + Potassium [periplasm] -> H+ [cytosol] + Potassium [cytosol] + Nickel [periplasm] | several | - | WP_073373239.1 and WP_073377581.1 and WP_073377583.1 and WP_084540744.1 | -
Zinc transport out via antiport (periplasm) | Zinc [cytosol] + H+ [periplasm] + Potassium [periplasm] -> H+ [cytosol] + Potassium [cytosol] + Zinc [periplasm] | several | - | WP_073373239.1 and WP_073377581.1 and WP_073377583.1 and WP_084540744.1 | -
L-cysteine uptake via ABC system (periplasm) | ATP [cytosol] + H2O [cytosol] + L-Cysteine [periplasm] -> ADP [cytosol] + L-Cysteine [cytosol] + H+ [cytosol] + Phosphate [cytosol] | several | 3.6.3.21 | WP_073372998.1 and WP_073372999.1 and WP_073373200.1 | -
L-cysteine export via facilitated transport | L-Cysteine [cytosol] -> L-Cysteine [periplasm] | several | - | WP_084540607.1 or WP_084540682.1 | -
Indole transport via proton symport, irreversible (periplasm) | H+ [cytosol] + Indole [cytosol] -> H+ [periplasm] + Indole [periplasm] | several | - | WP_073378748.1 or (WP_073378748.1 and WP_073378750.1) or (WP_073378748.1 and WP_073378750.1 and WP_084540838.1) | -
Indole transport via proton symport, reversible (periplasm) | H+ [periplasm] + Indole [periplasm] <-> H+ [cytosol] + Indole [cytosol] | several | - | - | -
Spermidine transport via ABC system (periplasm) | ATP [cytosol] + H2O [cytosol] + Spermidine [periplasm] -> ADP [cytosol] + H+ [cytosol] + Phosphate [cytosol] + Spermidine [cytosol] | several | 3.6.3.31 | WP_073376077.1 and WP_073376079.1 and WP_073376081.1 and WP_073376083.1 | -
Spermidine transport out via proton antiport (periplasm) | Spermidine [cytosol] + H+ [periplasm] -> H+ [cytosol] + Spermidine [periplasm] | several | - | - | -
L-threonine transport via ABC system (periplasm) | ATP [cytosol] + H2O [cytosol] + L-Threonine [periplasm] -> ADP [cytosol] + H+ [cytosol] + Phosphate [cytosol] + L-Threonine [cytosol] | several | - | (WP_073373007.1 and WP_073373923.1 and WP_073373925.1 and WP_073373928.1 and WP_073374083.1) or (WP_073373921.1 and WP_073373923.1 and WP_073373925.1 and WP_073373928.1 and WP_073374083.1) or (WP_073373921.1 and WP_073373923.1 and WP_073373925.1 and WP_073374083.1 and WP_084540847.1) | -
L-threonine efflux transport via proton antiport (periplasm) | L-Threonine [cytosol] + H+ [periplasm] -> H+ [cytosol] + L-Threonine [periplasm] | several | - | WP_073373164.1 | -

Genes: WP_073375683.1, WP_073376044.1, WP_073375005.1, WP_073378969.1, WP_073375437.1, WP_073376462.1, WP_073376466.1, WP_073376468.1, WP_073376470.1, WP_073376464.1, WP_073377321.1, WP_073378923.1, WP_073378925.1, WP_073378926.1, WP_073378927.1, WP_073372998.1, WP_073373200.1, WP_073375040.1, WP_073375042.1, WP_073375044.1, WP_073375280.1, WP_073377996.1, WP_073373239.1, WP_073377581.1, WP_073377583.1, WP_084540744.1, WP_073376436.1, WP_073376438.1, WP_073376439.1, WP_073372999.1, WP_084540607.1, WP_084540682.1, WP_084540833.1, WP_073374273.1, WP_073374275.1, WP_073374435.1, WP_073373235.1, WP_073372796.1, WP_073372895.1, WP_073373007.1, WP_073373923.1, WP_073373925.1, WP_073373928.1, WP_073374083.1, WP_073373921.1, WP_084540847.1, WP_073377348.1, WP_073377352.1, WP_073377443.1, WP_073379377.1, WP_084540844.1, WP_073378748.1, WP_073378750.1, WP_084540838.1, WP_073379545.1, WP_084540390.1, WP_073376375.1, WP_073376377.1, WP_073376374.1, WP_073372963.1, WP_073378919.1, WP_073376834.1, WP_073376077.1, WP_073376079.1, WP_073376081.1, WP_073376083.1, WP_073376483.1, WP_073373406.1, WP_073373164.1